Protein lipoylation via endogenous pathway in Salix brachista

Class: Protein modification. Proteins placed by automatic annotation (unreviewed entries).

Sub-pathway: protein N(6)-(lipoyl)lysine from octanoyl-[acyl-carrier-protein]
Step 2 of 2: lipoyl synthase (EC 2.8.1.8). Genes: LIP1P (DKX38_029817, A0A5N5J076), LIP1P (DKX38_020217, A0A5N5KIQ4), LIP1 (DKX38_011470, A0A5N5LYT0)
  [[Fe-S] cluster scaffold protein carrying a second [4Fe-4S](2+) cluster] + N(6)-octanoyl-L-lysyl-[protein] + 2 oxidized [2Fe-2S]-[ferredoxin] + 2 S-adenosyl-L-methionine + 4 H(+) = [[Fe-S] cluster scaffold protein] + N(6)-[(R)-dihydrolipoyl]-L-lysyl-[protein] + 4 Fe(3+) + 2 hydrogen sulfide + 2 5'-deoxyadenosine + 2 L-methionine + 2 reduced [2Fe-2S]-[ferredoxin] [RHEA:16585]

Not placed at a step:
Other members. Genes: DKX38_002755 (A0A5N5NNS4)
